3-deoxy-D-manno-octulosonate biosynthesis in Erwinia mallotivora

Class: Carbohydrate biosynthesis. Proteins placed by automatic annotation (unreviewed entries).

Sub-pathway: 3-deoxy-D-manno-octulosonate from D-ribulose 5-phosphate
Step 2 of 3: 3-deoxy-8-phosphooctulonate synthase (EC 2.5.1.55). Genes: kdsA (BG55_19265, A0A014N3P5)
  D-arabinose 5-phosphate + phosphoenolpyruvate + H2O = 3-deoxy-alpha-D-manno-2-octulosonate-8-phosphate + phosphate [RHEA:14053]
Step 3 of 3: 3-deoxy-manno-octulosonate-8-phosphatase (EC 3.1.3.45). Genes: BG55_09595 (A0A014NNP0)
  3-deoxy-alpha-D-manno-2-octulosonate-8-phosphate + H2O = 3-deoxy-alpha-D-manno-oct-2-ulosonate + phosphate [RHEA:11500]
